CTP biosynthesis via de novo pathway in Martelella endophytica

Class: Pyrimidine metabolism. Proteins placed by automatic annotation (unreviewed entries).

Sub-pathway: UDP from UMP (UMPK route)
Step 1 of 1: UMP kinase (EC 2.7.4.22). Genes: pyrH (TM49_14925, A0A0D5LR22)
  UMP + ATP = UDP + ADP [RHEA:24400]

Sub-pathway: CTP from UDP
Step 2 of 2: CTP synthase (glutamine hydrolyzing) (EC 6.3.4.2). Genes: pyrG (TM49_14190, A0A0D5LS05)
  UTP + L-glutamine + ATP + H2O = CTP + L-glutamate + ADP + phosphate + 2 H(+) [RHEA:26426]
  UTP + NH4(+) + ATP = CTP + ADP + phosphate + 2 H(+) [RHEA:16597]
  L-glutamine + H2O = L-glutamate + NH4(+) [RHEA:15889]
